A KEGG organism pathway
Organism: Sulfolobus sp. E11-6 (Prokaryotes > Archaea > Thermoproteota > Sulfolobus)
Derived from the reference map by orthology, which does not show that the pathway is active here.

Reaction sequence 1
1) Oxaloacetate + Acetyl-CoA <=> Citrate. Citrate + CoA <=> Acetyl-CoA + H2O + Oxaloacetate (R00351, EC 2.3.3.1). Catalysed by citrate synthase: GFS33_06325.
2) Citrate <=> Isocitrate. Citrate <=> cis-Aconitate + H2O (R01325, EC 4.2.1.3). Catalysed by aconitate hydratase: acnA (GFS33_11890). Then: Isocitrate <=> cis-Aconitate + H2O (R01900, EC 4.2.1.3). Catalysed by aconitate hydratase: acnA. Alternatively: Citrate <=> Isocitrate (R01324, EC 4.2.1.3). Catalysed by aconitate hydratase: acnA.
3) Isocitrate => 2-Oxoglutarate. Isocitrate + NADP+ <=> Oxalosuccinate + NADPH + H+ (R01899, EC 1.1.1.42). Catalysed by isocitrate dehydrogenase: GFS33_06735. Then: Oxalosuccinate <=> 2-Oxoglutarate + CO2 (R00268, EC 1.1.1.42). Catalysed by isocitrate dehydrogenase: GFS33_06735. Alternatively: Isocitrate + NADP+ <=> 2-Oxoglutarate + CO2 + NADPH + H+ (R00267, EC 1.1.1.42). Catalysed by isocitrate dehydrogenase: GFS33_06735.

Reaction sequence 2 (genes listed for only part of it)
1) Pyruvate + Thiamin diphosphate => 2-(alpha-Hydroxyethyl)thiamine diphosphate. Reaction R00014. No gene is listed for this step.
2) 2-(alpha-Hydroxyethyl)thiamine diphosphate + Enzyme N6-(lipoyl)lysine => [Dihydrolipoyllysine-residue acetyltransferase] S-acetyldihydrolipoyllysine + Thiamin diphosphate. Reaction R03270. No gene is listed for this step.
3) [Dihydrolipoyllysine-residue acetyltransferase] S-acetyldihydrolipoyllysine <=> Acetyl-CoA + Enzyme N6-(dihydrolipoyl)lysine. Acetyl-CoA + Enzyme N6-(dihydrolipoyl)lysine <=> CoA + [Dihydrolipoyllysine-residue acetyltransferase] S-acetyldihydrolipoyllysine (R02569, EC 2.3.1.12). Catalysed by pyruvate dehydrogenase E2 component (dihydrolipoyllysine-residue acetyltransferase): GFS33_09750.
* Alternative to steps 1-3: Pyruvate => Acetyl-CoA. Pyruvate + CoA + NAD+ <=> Acetyl-CoA + CO2 + NADH + H+ (R00209, EC 1.2.1.104). Catalysed by dihydrolipoyl dehydrogenase: GFS33_09770, GFS33_11725; pyruvate dehydrogenase E2 component (dihydrolipoyllysine-residue acetyltransferase): GFS33_09750. Alternatively: 2 Reduced ferredoxin + Acetyl-CoA + CO2 + 2 H+ <=> 2 Oxidized ferredoxin + Pyruvate + CoA (R01196, EC 1.2.7.1, 1.2.7.11). Catalysed by pyruvate ferredoxin oxidoreductase alpha subunit: GFS33_05455, GFS33_07960; pyruvate ferredoxin oxidoreductase beta subunit: GFS33_05460, GFS33_07810, GFS33_07965; pyruvate ferredoxin oxidoreductase delta subunit: GFS33_05450, GFS33_07800, GFS33_07955; pyruvate ferredoxin oxidoreductase gamma subunit: GFS33_05445, GFS33_07795; 2-oxoglutarate/2-oxoacid ferredoxin oxidoreductase subunit alpha: GFS33_05220; 2-oxoglutarate/2-oxoacid ferredoxin oxidoreductase subunit beta: GFS33_05215.
4) Enzyme N6-(dihydrolipoyl)lysine <=> Enzyme N6-(lipoyl)lysine. Enzyme N6-(dihydrolipoyl)lysine + NAD+ <=> Enzyme N6-(lipoyl)lysine + NADH + H+ (R07618, EC 1.8.1.4). Catalysed by dihydrolipoyl dehydrogenase: GFS33_09770, GFS33_11725.

Reaction sequence 3 (genes listed for only part of it)
1) Acetyl-CoA + Oxaloacetate <=> Citrate. Reaction R00351 (GFS33_06325), as in step 1 of reaction sequence 1.
2) Citrate <=> Isocitrate. Reaction R01325 (acnA), as in step 2 of reaction sequence 1. Then: Reaction R01900 (acnA), as in step 2 of reaction sequence 1. Alternatively: Reaction R01324 (acnA), as in step 2 of reaction sequence 1.
3) Isocitrate => 2-Oxoglutarate. Reaction R01899 (GFS33_06735), as in step 3 of reaction sequence 1. Then: Reaction R00268 (GFS33_06735), as in step 3 of reaction sequence 1. Alternatively: Reaction R00267 (GFS33_06735), as in step 3 of reaction sequence 1.
4) 2-Oxoglutarate + Enzyme N6-(lipoyl)lysine => [Dihydrolipoyllysine-residue succinyltransferase] S-succinyldihydrolipoyllysine. Reaction R00621 then R03316 or R01700. No gene is listed for this step.
5) [Dihydrolipoyllysine-residue succinyltransferase] S-succinyldihydrolipoyllysine <=> Succinyl-CoA + Enzyme N6-(dihydrolipoyl)lysine. Reaction R02570. No gene is listed for this step.
6) Enzyme N6-(dihydrolipoyl)lysine <=> Enzyme N6-(lipoyl)lysine. Reaction R07618 (GFS33_09770, GFS33_11725), as in step 4 of reaction sequence 2.
* Alternative to steps 4-5: 2-Oxoglutarate <=> Succinyl-CoA. 2 Reduced ferredoxin + Succinyl-CoA + CO2 + 2 H+ <=> 2 Oxidized ferredoxin + 2-Oxoglutarate + CoA (R01197, EC 1.2.7.11, 1.2.7.3). Catalysed by 2-oxoglutarate/2-oxoacid ferredoxin oxidoreductase subunit alpha: GFS33_05220; 2-oxoglutarate/2-oxoacid ferredoxin oxidoreductase subunit beta: GFS33_05215.
7) Succinyl-CoA <=> Succinate. ATP + Succinate + CoA <=> ADP + Orthophosphate + Succinyl-CoA (R00405, EC 6.2.1.5). Catalysed by succinyl-CoA synthetase alpha subunit: sucD (GFS33_08290).
8) Succinate <=> Fumarate. Quinone + Succinate <=> Hydroquinone + Fumarate (R02164, EC 1.3.5.1). Catalysed by succinate dehydrogenase flavoprotein subunit: GFS33_08900; succinate dehydrogenase iron-sulfur subunit: GFS33_08895; succinate dehydrogenase cytochrome b subunit: GFS33_08890; succinate dehydrogenase subunit D: GFS33_08885.
9) Fumarate <=> (S)-Malate. (S)-Malate <=> Fumarate + H2O (R01082, EC 4.2.1.2). Catalysed by fumarate hydratase, class II: GFS33_11965.
10) (S)-Malate <=> Oxaloacetate. (S)-Malate + NAD+ <=> Oxaloacetate + NADH + H+ (R00342, EC 1.1.1.37). Catalysed by malate dehydrogenase: GFS33_06345.

Further reactions
* Oxaloacetate => Phosphoenolpyruvate. GTP + Oxaloacetate <=> GDP + Phosphoenolpyruvate + CO2 (R00431, EC 4.1.1.32). Catalysed by phosphoenolpyruvate carboxykinase (GTP): GFS33_08025.
* Oxaloacetate => Phosphoenolpyruvate. ITP + Oxaloacetate <=> IDP + Phosphoenolpyruvate + CO2 (R00726, EC 4.1.1.32). Catalysed by phosphoenolpyruvate carboxykinase (GTP): GFS33_08025.

Name of this pathway: Citrate cycle (TCA cycle) - Sulfolobus sp. E11-6
KEGG pathway sulo00020
Class: Metabolism > Carbohydrate metabolism

Modules complete in this genome
* Citrate cycle, first carbon oxidation, oxaloacetate => 2-oxoglutarate (M00010)
* Pyruvate oxidation, pyruvate => acetyl-CoA (M00307)
